Organism: Vaccinium macrocarpon
Source: MapMan bin assignment (PLAZA 5.0)

Genes assigned to this bin (2):
- vmacro03011
- vmacro13676

MapMan bin: RNA biosynthesis > DNA-dependent RNA polymerase (Pol) complexes > Pol I-V shared regulatory components > subunit 11
Identifier: 15.1.6.9
Parent bin: RNA biosynthesis > DNA-dependent RNA polymerase (Pol) complexes > Pol I-V shared regulatory components
